Methylglyoxal Metabolism in Amycolatopsis benzoatilytica AK 16 65
Subsystem of EMBL GEMs Amycolatopsis benzoatilytica AK 16 65, a genome-scale metabolic model of Amycolatopsis benzoatilytica AK 16 65. It holds 5 reactions and 13 genes.
The model file names no subsystems; reactions are grouped by the subsystem or pathway that their identifiers have in BiGG, VMH, KEGG or MetaCyc, so a group may be only a fragment of its pathway.

1. Lacaldehyde reductase (R-propane-1,2-diol forming), EC 1.1.1.77
   H+ + D-Lactaldehyde + Nicotinamide adenine dinucleotide - reduced ⇌ (R)-Propane-1,2-diol + Nicotinamide adenine dinucleotide  (cytosol)
   Genes: WP_020658672.1

2. Methylglyoxal synthase, EC 4.2.3.3
   Dihydroxyacetone phosphate → Methylglyoxal + Phosphate  (cytosol)
   Genes: WP_020659710.1 (can also be spontaneous)

3. Aldose reductase (methylglyoxal), EC 1.1.1.-
   H+ + Methylglyoxal + Nicotinamide adenine dinucleotide phosphate - reduced → Acetol + Nicotinamide adenine dinucleotide phosphate  (cytosol)
   Genes: WP_020657635.1 or WP_020659594.1 or WP_020662150.1 or WP_020662959.1 or WP_027927739.1 or WP_084470237.1

4. Lactoylglutathione lyase, EC 4.4.1.5
   Reduced glutathione + Methylglyoxal → (R)-S-Lactoylglutathione  (cytosol)
   Genes: WP_020664356.1

5. Hydroxyacylglutathione hydrolase, EC 3.1.2.6
   H2O + (R)-S-Lactoylglutathione → Reduced glutathione + H+ + D-Lactate  (cytosol)
   Genes: WP_020658983.1 or WP_020659870.1 or WP_020661105.1 or WP_027927657.1